Oxidative Phosphorylation in Hymenobacter swuensis DY53
Subsystem of EMBL GEMs Hymenobacter swuensis DY53, a genome-scale metabolic model of Hymenobacter swuensis DY53. It holds 14 reactions and 18 genes.
The model file names no subsystems; reactions are grouped by the subsystem or pathway that their identifiers have in BiGG, VMH, KEGG or MetaCyc, so a group may be only a fragment of its pathway.

1. Calcium transport via ABC system, EC 3.6.3.8
   ATP [cytosol] + H2O [cytosol] + Calcium [extracellular space] -> ADP [cytosol] + Calcium [cytosol] + H+ [cytosol] + Phosphate [cytosol]
   Genes: WP_044001928.1

2. Glucose dehydrogenase (ubiquinone-8 as acceptor) (periplasm)
   Ubiquinone-8 [cytosol] + D-Glucose [periplasm] + H2O [periplasm] -> Ubiquinol-8 [cytosol] + D-Gluconate [periplasm] + H+ [periplasm]
   Genes: WP_044001430.1 or WP_052346627.1

3. L-Lactate dehydrogenase (ubiquinone), EC 1.1.2.3
   L-Lactate + Ubiquinone-8 -> Pyruvate + Ubiquinol-8  (cytosol)
   Genes: WP_044000760.1 and WP_044001978.1 and WP_044003106.1

4. Pyruvate oxidase
   H2O + Pyruvate + Ubiquinone-8 -> Acetate + CO2 + Ubiquinol-8  (cytosol)
   Genes: WP_044002938.1

5. L-Lactate dehydrogenase (menaquinone), EC 1.1.2.3
   L-Lactate + Menaquinone 8 -> Menaquinol 8 + Pyruvate  (cytosol)
   Genes: WP_044000760.1 and WP_044001978.1 and WP_044003106.1

6. NADH dehydrogenase (menaquinone-8 & 0 protons)
   H+ + Menaquinone 8 + NADH -> Menaquinol 8 + NAD+  (cytosol)
   Genes: WP_044000940.1 or WP_044003303.1

7. NADH dehydrogenase (ubiquinone-8 )
   H+ + NADH + Ubiquinone-8 -> NAD+ + Ubiquinol-8  (cytosol)
   Genes: WP_044000940.1

8. NADPH Quinone Reductase (Ubiquinone-8)
   H+ + NADPH + Ubiquinone-8 -> NADP+ + Ubiquinol-8  (cytosol)
   Genes: WP_044000321.1

9. NADPH Quinone Reductase (Menaquinone-8)
   H+ + Menaquinone 8 + NADPH -> Menaquinol 8 + NADP+  (cytosol)
   Genes: WP_044003303.1

10. QRr
   H+ + NADPH + Ubiquinone -> NADP+ + Ubiquinol  (cytosol)
   Genes: WP_044002261.1

11. Thioredoxin reductase (NADPH), EC 1.8.1.9
   H+ + NADPH + Oxidized thioredoxin -> NADP+ + Reduced thioredoxin  (cytosol)
   Genes: WP_044002713.1 or WP_044003092.1 or WP_044003818.1 or WP_044003852.1 or WP_044004583.1 or WP_052346401.1 or (WP_044003005.1 and WP_044004583.1) or (WP_044003852.1 and WP_044004583.1)

12. Thiosulfate Dehydrogenase ubiquinone 8  periplasm
   Ubiquinol-8 [cytosol] + 2 H+ [periplasm] + Thiosulfate [periplasm] -> 2 H+ [cytosol] + Ubiquinone-8 [cytosol] + Hydrogen sulfide [periplasm] + Sulfite [periplasm]

13. NADH dehydrogenase (demethylmenaquinone-8 & 0 protons)
   2-Demethylmenaquinone 8 + H+ + NADH -> 2-Demethylmenaquinol 8 + NAD+  (cytosol)
   Genes: WP_044000940.1

14. Thiosulfate Dehydrogenase Demethylmenaquinol 8  periplasm
   2-Demethylmenaquinol 8 [cytosol] + 2 H+ [periplasm] + Thiosulfate [periplasm] -> 2-Demethylmenaquinone 8 [cytosol] + 2 H+ [cytosol] + Hydrogen sulfide [periplasm] + Sulfite [periplasm]